Organism: Facklamia miroungae. Proteins placed by automatic annotation (unreviewed entries).

Sub-pathway: UDP from UMP (UMPK route)
Step 1 of 1: UMP kinase (EC 2.7.4.22). Genes: pyrH (SAMN05421791_101105, A0A1G7P2Y3)
  UMP + ATP = UDP + ADP [RHEA:24400]

Pathway: CTP biosynthesis via de novo pathway (pyrimidine metabolism) in Facklamia miroungae.
